# Palonosetron Serotonin antagonist Action Pathway (SMP0126781, PW128385)

Organism: Homo sapiens
Category: Metabolite Pathway / Drug Action

## Reactions among these elements
1. L-Tryptophan + Tetrahydrobiopterin + Oxygen => 5-Hydroxy-L-tryptophan + 4a-Hydroxytetrahydrobiopterin; enzyme: Tryptophan 5-hydroxylase 1 (TPH1)
2. 5-Hydroxy-L-tryptophan => Serotonin + Carbon dioxide; enzyme: Aromatic-L-amino-acid decarboxylase (DDC)

## Proteins
5-hydroxytryptamine receptor 3A (HTR3A, P46098); Voltage-dependent P/Q-type calcium channel subunit alpha-1A (CACNA1A, O00555); Voltage-dependent L-type calcium channel subunit beta-1 (CACNB1, Q02641); Voltage-dependent calcium channel subunit alpha-2/delta-2 (CACNA2D2, Q9NY47); Synaptic vesicular amine transporter (SLC18A2, Q05940); Sodium-dependent serotonin transporter (SLC6A4, P31645); Tryptophan 5-hydroxylase 1 (TPH1, P17752); Aromatic-L-amino-acid decarboxylase (DDC, P20711)

## Compounds and other labels in the diagram
4a-Hydroxytetrahydrobiopterin; 5-Hydroxy-L-tryptophan; Activation; Calcium; Carbon dioxide; L-Tryptophan; Oxygen; Palonosetron; Pyridoxal 5'-phosphate; Serotonin; Sodium; Tetrahydrobiopterin

## Summary
Palonosetron is a selective serotonin 5-HT3 receptor antagonist. The antiemetic activity of the drug is brought about through the inhibition of 5-HT3 receptors present both centrally (medullary chemoreceptor zone) and peripherally (GI tract). This inhibition of 5-HT3 receptors in turn inhibits the visceral afferent stimulation of the vomiting center, likely indirectly at the level of the area postrema, as well as through direct inhibition of serotonin activity within the area postrema and the chemoreceptor trigger zone. Alternative mechanisms appear to be primarily responsible for delayed nausea and vomiting induced by emetogenic chemotherapy, since similar temporal relationships between between serotonin and emesis beyond the first day after a dose have not been established, and 5-HT3 receptor antagonists generally have not appeared to be effective alone in preventing or ameliorating delayed effects. It has been hypothesized that palonosetron's potency and long plasma half-life may contribute to its observed efficacy in preventing delayed nausea and vomiting caused by moderately emetogenic cancer chemotherapy

## References
PMID 29126136, PMID 2377472, PMID 7986090, PMID 15489334, PMID 2590185, PMID 1612608, PMID 1540578, PMID 11176968, PMID 10049321, PMID 8898206, PMID 1385409, PMID 1309651, PMID 7916667, PMID 9880589, PMID 10766861, PMID 10762351